Organism: Capsella grandiflora
Source: PlantRegMap
Method: promoter motif matches that lie in conserved elements or pass the FunTFBS conservation filter

Targets with a functional binding site (FunTFBS) (17):
Cagra.6624s0003, Cagra.2774s0002, Cagra.1036s0014, Cagra.0568s0004, Cagra.5118s0023, Cagra.3356s0068, Cagra.4190s0008, Cagra.1681s0017, Cagra.2197s0042, Cagra.1138s0003, Cagra.0007s0025, Cagra.2098s0083, Cagra.21839s0003, Cagra.1226s0093, Cagra.3823s0014, Cagra.2306s0033, Cagra.3356s0067

Targets with a motif in a conserved element (58):
Cagra.0998s0005, Cagra.0894s0003, Cagra.4395s0191, Cagra.2641s0008, Cagra.0342s0021, Cagra.0248s0063, Cagra.1225s0083, Cagra.1637s0016, Cagra.2300s0004, Cagra.8551s0004, Cagra.5133s0002, Cagra.1194s0013, Cagra.0609s0003, Cagra.0062s0035, Cagra.5647s0027, Cagra.3807s0043, Cagra.1216s0020, Cagra.0844s0002, Cagra.3364s0013, Cagra.0239s0069, Cagra.2968s0016, Cagra.6704s0007, Cagra.2236s0001, Cagra.1562s0001, Cagra.6677s0007,
Cagra.0578s0040, Cagra.2179s0038, Cagra.0897s0006, Cagra.3501s0011, Cagra.1670s0024, Cagra.0301s0015, Cagra.1226s0105, Cagra.1968s0105, Cagra.10290s0001, Cagra.0917s0050, Cagra.9217s0033, Cagra.5249s0021, Cagra.0914s0018, Cagra.2374s0016, Cagra.1822s0005, Cagra.29743s0002, Cagra.8209s0003, Cagra.3675s0011, Cagra.2350s0034, Cagra.0716s0033, Cagra.0096s0054, Cagra.0578s0017, Cagra.12206s0005, Cagra.2236s0002, Cagra.0946s0029,
Cagra.0686s0016, Cagra.0551s0025, Cagra.5414s0043, Cagra.1535s0008, Cagra.3675s0007, Cagra.0799s0092, Cagra.1062s0024, Cagra.0779s0014

Regulon: Cagra.0007s0069 targets
